EMBL GEMs Stappia indica SBBC 49: Glycine, serine, alanine, and threonine metabolism
Organism: Stappia indica SBBC 49
3 reactions and 4 genes.
The model file names no subsystems; reactions are grouped by the subsystem or pathway that their identifiers have in BiGG, VMH, KEGG or MetaCyc, so a group may be only a fragment of its pathway.

1. HSDx, EC 1.1.1.3
   L-Homoserine + NAD+ ⇌ L-Aspartate 4-semialdehyde + H+ + NADH  (cytosol)
   Genes: WP_067214879.1

2. L-allo-Threonine Aldolase, EC 4.1.2.5
   L-Allo-threonine → Acetaldehyde + Glycine  (cytosol)
   Genes: WP_067215736.1 or WP_067217975.1 or WP_067218601.1

3. Threonine aldolase, EC 4.1.2.5
   L-Threonine → Acetaldehyde + Glycine  (cytosol)
   Genes: WP_067215736.1 or WP_067217975.1 or WP_067218601.1

Genes: WP_067214879.1, WP_067215736.1, WP_067217975.1, WP_067218601.1